Ubiquinone biosynthesis in Oryza sativa Indica Group

Class: Cofactor biosynthesis. Proteins placed by automatic annotation (unreviewed entries).

Member: 2-methoxy-6-polyprenyl-1,4-benzoquinol methylase (EC 2.1.1.201). Genes: COQ5 (OsI_05431, A2WZP1)
  a 2-methoxy-6-(all-trans-polyprenyl)benzene-1,4-diol + S-adenosyl-L-methionine = a 5-methoxy-2-methyl-3-(all-trans-polyprenyl)benzene-1,4-diol + S-adenosyl-L-homocysteine + H(+) [RHEA:28286]
Member: 3-demethylubiquinol 3-O-methyltransferase (EC 2.1.1.64); polyprenyldihydroxybenzoate methyltransferase (EC 2.1.1.114). Genes: COQ3 (OsI_21708, B8B2Y6)
  a 3-demethylubiquinol + S-adenosyl-L-methionine = a ubiquinol + S-adenosyl-L-homocysteine + H(+) [RHEA:44380]
  a 3-demethylubiquinone + S-adenosyl-L-methionine = a ubiquinone + S-adenosyl-L-homocysteine [RHEA:81215]
  a 3,4-dihydroxy-5-(all-trans-polyprenyl)benzoate + S-adenosyl-L-methionine = a 4-hydroxy-3-methoxy-5-(all-trans-polyprenyl)benzoate + S-adenosyl-L-homocysteine + H(+) [RHEA:44452]
Member: 4-hydroxybenzoate polyprenyltransferase (EC 2.5.1.39). Genes: OsI_28774 (B8B9Q6), OsI_29101 (B8BAK2)
  an all-trans-polyprenyl diphosphate + 4-hydroxybenzoate = a 4-hydroxy-3-(all-trans-polyprenyl)benzoate + diphosphate [RHEA:44504]
Member: 4-hydroxy-3-methoxy-5-polyprenylbenzoate decarboxylase (EC 4.1.1.130). Genes: OsI_17893 (A2XYW2)
  a 4-hydroxy-3-methoxy-5-(all-trans-polyprenyl)benzoate + H(+) = a 2-methoxy-6-(all-trans-polyprenyl)phenol + CO2 [RHEA:81179]
Member: 4-hydroxy-3-polyprenylbenzoate 5-hydroxylase (EC 1.14.15.45); 2-methoxy-6-polyprenylphenol 4-hydroxylase (EC 1.14.15.46). Genes: COQ6 (OsI_14244, B8AN61)
  a 4-hydroxy-3-(all-trans-polyprenyl)benzoate + 2 reduced [2Fe-2S]-[ferredoxin] + O2 + 2 H(+) = a 3,4-dihydroxy-5-(all-trans-polyprenyl)benzoate + 2 oxidized [2Fe-2S]-[ferredoxin] + H2O [RHEA:81195]
  a 2-methoxy-6-(all-trans-polyprenyl)phenol + 2 reduced [2Fe-2S]-[ferredoxin] + O2 + 2 H(+) = a 2-methoxy-6-(all-trans-polyprenyl)benzene-1,4-diol + 2 oxidized [2Fe-2S]-[ferredoxin] + H2O [RHEA:81183]
Other members. Genes: OsI_11973 (B8AJS4)
